Phytohormone action > strigolactone > biosynthesis
Schrenkiella parvula, MapMan bin assignment (PLAZA 5.0)

Identifier: 11.9.1
Parent bin: Phytohormone action > strigolactone
Child terms with annotated genes: Phytohormone action > strigolactone > biosynthesis > carotenoid isomerase (DWARF27) (1); Phytohormone action > strigolactone > biosynthesis > carotenoid cleavage dioxygenase (CCD7) (1); Phytohormone action > strigolactone > biosynthesis > carotenoid cleavage dioxygenase (CCD8) (1); Phytohormone action > strigolactone > biosynthesis > monooxygenase (MAX1) (1); Phytohormone action > strigolactone > biosynthesis > oxidoreductase (LBO) (1)

Phytohormone action > strigolactone > biosynthesis > carotenoid isomerase (DWARF27) (1):
- Sp1g02050

Phytohormone action > strigolactone > biosynthesis > carotenoid cleavage dioxygenase (CCD7) (1):
Sp4g27060

Phytohormone action > strigolactone > biosynthesis > carotenoid cleavage dioxygenase (CCD8) (1):
Sp7g30580

Phytohormone action > strigolactone > biosynthesis > monooxygenase (MAX1) (1):
Sp4g06200

Phytohormone action > strigolactone > biosynthesis > oxidoreductase (LBO) (1):
- Sp3g19440
